Organism: Streptomyces caelestis. Proteins placed by automatic annotation (unreviewed entries).

Other members. Genes: ADK41_17450 (A0A0M8QQ56), ADK41_04910 (A0A0M8QTZ7), HDA41_003416 (A0A7W9H4B3)

Pathway: xylan degradation (glycan degradation) in Streptomyces caelestis.
